(R)-mevalonate degradation in Flavobacterium caeni

Class: Metabolic intermediate metabolism. Proteins placed by automatic annotation (unreviewed entries).

Sub-pathway: (S)-3-hydroxy-3-methylglutaryl-CoA from (R)-mevalonate
Step 1 of 1: hydroxymethylglutaryl-CoA reductase (EC 1.1.1.88). Genes: SAMN02927903_01595 (A0A1G5GIK2)
  (R)-mevalonate + 2 NAD(+) + CoA = (3S)-3-hydroxy-3-methylglutaryl-CoA + 2 NADH + 2 H(+) [RHEA:14833]
